Carbohydrate-active enzymes of one genome, by CAZy family (locus or protein name [GenBank protein]).
Glycoside Hydrolases (GH) in 46 proteins; GlycosylTransferases (GT) in 52 proteins; Carbohydrate Esterases (CE) in 3 proteins; Carbohydrate-Binding Modules (CBM) in 8 proteins

GH1 (2): HV284_19805 (BglA) [QLV03135.1]; HV284_11805 [QLV01710.1]
GH2 (3): HV284_09055 [QLV01221.1]; HV284_18300 (EbgA) [QLV02875.1]; HV284_02795 (UidA) [QLV00089.1]
GH3 (2): HV284_01360 (NagZ) [QLU99824.1]; HV284_23780 (BglX) [QLV03861.1]
GH4 (2): HV284_13195 (MelA) [QLV01954.1]; HV284_02230 (CelF) [QLU99983.1]
GH8 (1): HV284_16105 (BcsZ) [QLV04070.1]
GH13 (3): HV284_05065 (AmyA) [QLV00493.1]; HV284_11715 (TreC) [QLV01695.1]; HV284_15875 (MalS) [QLV02424.1]
GH23 (4): HV284_11120 (SltY) [QLV01587.1]; HV284_04700 (EmtA) [QLV00428.1]; HV284_21625 (MltF) [QLV03460.1]; HV284_19460 (MltC) [QLV04106.1]
GH23+CBM50+CBM50 (1): HV284_10035 (MltD) [QLV01394.1]
GH24 (2): HV284_03805 [QLV00266.1]; HV284_06505 [QLV00753.1]
GH25 (2): HV284_23935 [QLV03891.1]; HV284_04025 [QLV03955.1]
GH31 (1): HV284_14640 (YicI) [QLV02214.1]
GH32 (1): HV284_12765 [QLV01877.1]
GH37 (2): HV284_16180 (TreF) [QLV02479.1]; HV284_04655 [QLV00419.1]
GH42 (1): HV284_06700 [QLV00789.1]
GH63 (1): HV284_18280 (YgjK) [QLV02871.1]
GH73 (2): HV284_01205 (FlgJ) [QLU99796.1]; HV284_15880 [QLV02425.1]
GH77 (1): HV284_16745 (MalQ) [QLV02585.1]
GH102 (1): HV284_20190 (MltA) [QLV03204.1]
GH103 (1): HV284_20795 (MltB) [QLV03316.1]
GH104 (4): HV284_05960 [QLV00647.1]; HV284_19200 [QLV04099.1]; HV284_23165 [QLV03747.1]; HV284_00060 [QLU99593.1]
GH108 (1): HV284_00625 [QLU99693.1]
GH186 (2): HV284_01050 (MdoG) [QLV03919.1]; HV284_03525 (OpgD) [QLV00218.1]
GHnc (3): HV284_12635 [QLV01859.1]; HV284_24680 [QLV04259.1]; HV284_01310 (YceG) [QLU99816.1]
GT2 (11): HV284_23300 [QLV03771.1]; HV284_14445 (WaaH) [QLV02175.1]; HV284_08970 [QLV01205.1]; HV284_22855 (ArnC) [QLV03692.1]; HV284_05610 [QLV00583.1]; HV284_16095 (BcsA) [QLV02463.1]; HV284_05715 (WcaE) [QLV00603.1]; HV284_01055 (MdoH) [QLU99770.1]; HV284_05735 (WcaA) [QLV00607.1]; HV284_06080 (BcsA) [QLV00671.1]; HV284_05615 [QLV00584.1]
GT2+GT25 (1): HV284_09695 [QLV01339.1]
GT4 (9): HV284_05600 [QLV00581.1]; HV284_14480 [QLV02182.1]; HV284_05690 (WcaI) [QLV00599.1]; HV284_18895 [QLV02986.1]; HV284_05595 [QLV00580.1]; HV284_14505 (WaaB) [QLV02187.1]; HV284_05725 (WcaC) [QLV00605.1]; HV284_14520 (RfaG) [QLV02190.1]; HV284_05660 (WcaL) [QLV00593.1]
GT5 (1): HV284_16640 (GlgA) [QLV02565.1]
GT8 (3): HV284_14500 (WaaO) [QLV02186.1]; HV284_14495 (RfaJ) [QLV02185.1]; HV284_14510 [QLV02188.1]
GT9 (3): HV284_14525 (RfaQ) [QLV02191.1]; HV284_14465 (RfaF) [QLV02179.1]; HV284_14470 (RfaC) [QLV02180.1]
GT19 (1): HV284_10185 (LpxB) [QLV01416.1]
GT20 (1): HV284_04905 (OtsA) [QLV00468.1]
GT26 (1): HV284_15265 (RffM) [QLV02318.1]
GT28 (1): HV284_10655 (MurG) [QLV01505.1]
GT30 (1): HV284_14530 (WaaA) [QLV02192.1]
GT35 (2): HV284_16740 (MalP) [QLV02584.1]; HV284_16645 (GlgP) [QLV02566.1]
GT51 (4): HV284_10350 (MrcB) [QLV01446.1]; HV284_17705 (MtgA) [QLV02762.1]; HV284_21790 (PbpC) [QLV03493.1]; HV284_16865 (MrcA) [QLV02609.1]
GT56 (1): HV284_15255 (RffT) [QLV02316.1]
GT73 (1): HV284_14485 (WaaZ) [QLV02183.1]
GT83 (1): HV284_22840 (ArnT) [QLV03689.1]
GT107+GT107 (1): HV284_18915 [QLV02989.1]
GT107+GTnc (1): HV284_18890 [QLV02985.1]
GT112 (1): HV284_21995 [QLV03532.1]
GT119 (2): HV284_10660 (FtsW) [QLV04016.1]; HV284_07730 (MrdB) [QLV00969.1]
GT120 (1): HV284_15260 (WzyE) [QLV02317.1]
GT121 (1): HV284_14475 (RfaL) [QLV02181.1]
GTnc (1): HV284_08050 (NrfB) [QLV01031.1]
CE8 (1): HV284_07035 [QLV00850.1]
CE9 (1): HV284_07550 (NagA) [QLV00941.1]
CE11 (1): HV284_10625 (LpxC) [QLV01499.1]
CBM34+GH13 (1): HV284_08800 (MalZ) [QLV01171.1]
CBM48+GH13 (2): HV284_16625 (GlgB) [QLV02562.1]; HV284_16630 (GlgX) [QLV02563.1]
CBM50 (4): HV284_01660 (MepM) [QLU99875.1]; HV284_20985 (KbP) [QLV03349.1]; HV284_20490 (NlpD) [QLV03261.1]; HV284_19990 [QLV03169.1]

The entry described above is Escherichia marmotae RHBSTW-00814.